Pathway: Selenocompound metabolism - Antarctobacter heliothermus
KEGG pathway aht00450
Organism: Antarctobacter heliothermus (Prokaryotes > Bacteria > Alphaproteobacteria > Antarctobacter)
The steps and any description are KEGG's general ones. This genome's genes are matched to them by orthology.
Class: Metabolism > Metabolism of other amino acids

Reactions:
* L-Selenocysteine => L-Alanine + Hydrogen selenide. L-Selenocysteine + Reduced acceptor <=> Hydrogen selenide + L-Alanine + Acceptor (R03599, EC 4.4.1.16). Catalysed by cysteine desulfurase / selenocysteine lyase: ANTHELSMS3_02970, csdA (ANTHELSMS3_04372).
* Hydrogen selenide => Selenophosphoric acid. ATP + Hydrogen selenide + H2O <=> AMP + Selenophosphoric acid + Orthophosphate (R03595, EC 2.7.9.3). Catalysed by selenide, water dikinase: selD (ANTHELSMS3_02676).
* Selenate => Adenylyl selenate. ATP + Selenate <=> Diphosphate + Adenylyl selenate (R04929, EC 2.7.7.4). Catalysed by sulfate adenylyltransferase: sat_cysC (ANTHELSMS3_01497).
* L-Selenocysteine => L-Selenocystathionine. O-Phosphorylhomoserine + L-Selenocysteine <=> L-Selenocystathionine + Orthophosphate (R04944, EC 2.5.1.48). Catalysed by cystathionine gamma-synthase: metB (ANTHELSMS3_03237).
* L-Selenocystathionine => Selenohomocysteine. L-Selenocystathionine + H2O <=> Selenohomocysteine + Ammonia + Pyruvate (R04941, EC 4.4.1.13). Catalysed by cysteine-S-conjugate beta-lyase: patB (ANTHELSMS3_00136).
* Selenohomocysteine => L-Selenomethionine. Selenohomocysteine + 5-Methyltetrahydropteroyltri-L-glutamate <=> L-Selenomethionine + Tetrahydropteroyltri-L-glutamate (R09365, EC 2.1.1.13). Catalysed by 5-methyltetrahydrofolate--homocysteine methyltransferase: acsE (ANTHELSMS3_03192), ANTHELSMS3_02775.
* L-Selenomethionine => Selenomethionyl-tRNA(Met). ATP + L-Selenomethionine + tRNA(Met) <=> AMP + Diphosphate + Selenomethionyl-tRNA(Met) (R04773, EC 6.1.1.10). Catalysed by methionyl-tRNA synthetase: metG (ANTHELSMS3_00396).
* L-Selenocysteine => L-Selenocystathionine. O-Succinyl-L-homoserine + L-Selenocysteine <=> L-Selenocystathionine + Succinate (R04946, EC 2.5.1.48). Catalysed by cystathionine gamma-synthase: metB.
* Selenite => Hydrogen selenide. Hydrogen selenide + 3 NADP+ + 3 H2O <=> Selenite + 3 NADPH + 5 H+ (R03596, EC 1.8.1.9). Catalysed by thioredoxin reductase (NADPH): trxB (ANTHELSMS3_01499).
* Methylselenic acid => Methaneselenol. 2 NADPH + 2 H+ + Methylselenic acid <=> 2 NADP+ + 2 H2O + Methaneselenol (R09372, EC 1.8.1.9). Catalysed by thioredoxin reductase (NADPH): trxB.
